Threonine biosynthesis in Tunicatimonas pelagia NBRC 107804

Genome GCF_030506325.1 (Bacteroidota); 3 of 3 orthologous groups present.

- ThrB, Homoserine kinase (COG0083; EC 2.7.1.39): P0M28_RS14965 (WP_302210758.1, 323 aa)
- SrkA, Homoserine kinase (COG2334; EC 2.7.1.39): P0M28_RS02665 (WP_302207889.1, 327 aa), P0M28_RS13895 (WP_302210506.1, 325 aa), P0M28_RS27535 (WP_302206717.1, 370 aa)
- ThrC, Threonine synthase (COG0498; EC 4.2.3.1): P0M28_RS14970 (WP_302210759.1, 449 aa)
